D-alanine biosynthesis in Marinobacter vulgaris

Class: Amino-acid biosynthesis. Proteins placed by automatic annotation (unreviewed entries).

Sub-pathway: D-alanine from L-alanine
Step 1 of 1: alanine racemase (EC 5.1.1.1). Genes: alr (DIT71_11800, A0A2V3ZIK3)
  L-alanine = D-alanine [RHEA:20249]
